A KEGG organism pathway
Organism: Serratia proteamaculans (Prokaryotes > Bacteria > Enterobacteria > Serratia)
Derived from the reference map by orthology, which does not show that the pathway is active here.

Genes
  Spro_0747: AMP-dependent synthetase and ligase [K01897; EC 6.2.1.3]
  Spro_2474: AMP-dependent synthetase and ligase [K01897; EC 6.2.1.3]
  Spro_2760: AMP-dependent synthetase and ligase [K01897; EC 6.2.1.3]
  Spro_0286: NAD(+) diphosphatase [K03426; EC 3.6.1.22]
  Spro_2461: Alkylglycerone-phosphate synthase [K00803; EC 2.5.1.26]
  Spro_2025: isocitrate dehydrogenase, NADP-dependent [K00031; EC 1.1.1.42]
  Spro_0377: Catalase [K03781; EC 1.11.1.6]
  Spro_3278: Catalase [K03781; EC 1.11.1.6]
  Spro_2210: Superoxide dismutase [K04565; EC 1.15.1.1]
  Spro_0081: Superoxide dismutase [K04564; EC 1.15.1.1]
  Spro_2196: Superoxide dismutase [K04564; EC 1.15.1.1]

Name of this pathway: Peroxisome - Serratia proteamaculans
KEGG pathway spe04146
Class: Cellular Processes > Transport and catabolism
